Pathway: Naphthalene degradation - Brevundimonas goettingensis
KEGG pathway bgoe00626
Organism: Brevundimonas goettingensis (Prokaryotes > Bacteria > Alphaproteobacteria > Brevundimonas)
Derived from the reference map by orthology, which does not show that the pathway is active here.
Class: Metabolism > Xenobiotics biodegradation and metabolism

[Reactions]
- 1-Hydroxymethylnaphthalene => 1-Naphthaldehyde. 1-Hydroxymethylnaphthalene + NAD+ <=> 1-Naphthaldehyde + NADH + H+ (R06917, EC 1.1.1.1). Catalysed by S-(hydroxymethyl)glutathione dehydrogenase / alcohol dehydrogenase: IFJ75_00715.
- (2-Naphthyl)methanol => 2-Naphthaldehyde. (2-Naphthyl)methanol + NAD+ <=> 2-Naphthaldehyde + NADH + H+ (R06927, EC 1.1.1.1). Catalysed by S-(hydroxymethyl)glutathione dehydrogenase / alcohol dehydrogenase: IFJ75_00715.

[Compounds on the reference map, across all species]
Catechol; Succinyl-CoA; 2,5-Dihydroxybenzoate; Salicylate; Naphthalene; (2-Naphthyl)methanol; 2,3-Dihydroxytoluene; Naphthalene-1,2-diol; 1-Hydroxy-2-naphthoate; cis-1,2-Dihydronaphthalene-1,2-diol; Salicylaldehyde; trans-o-Hydroxybenzylidenepyruvate; 2-Hydroxychromene-2-carboxylate; 4-Methylcatechol; 1-Methylnaphthalene; cis-1,2-Dihydroxy-1,2-dihydro-8-methylnaphthalene; 1,2-Dihydroxy-8-methylnaphthalene; 2-Hydroxy-8-methylchromene-2-carboxylate; 2-Hydroxy-3-methylbenzalpyruvate; 3-Methylsalicylaldehyde; 3-Methylsalicylate; 1-Hydroxymethylnaphthalene; 1-Naphthaldehyde; 1-Naphthoic acid; cis-1,2-Dihydroxy-1,2-dihydro-8-carboxynaphthalene; 1,2-Dihydroxy-8-carboxynaphthalene; 2-Carboxy-2-hydroxy-8-carboxychromene; 2-Hydroxy-3-carboxybenzalpyruvate; 3-Formylsalicylic acid; 2-Hydroxyisophthalic acid; 2-Methylnaphthalene; 2-Naphthaldehyde; 4-Formylsalicylic acid; 2-Naphthoic acid; cis-1,2-Dihydroxy-1,2-dihydro-7-methylnaphthalene; 4-Methylsalicylate; cis-1,2-Dihydroxy-1,2-dihydro-7-hydroxymethylnaphthalene; 1,2-Dihydroxy-7-hydroxymethylnaphthalene; 2-Hydroxy-7-hydroxymethylchromene-2-carboxylate; 2-Hydroxy-4-hydroxymethylbenzalpyruvate; 4-Hydroxymethylsalicylaldehyde; 4-Hydroxymethylsalicylate; 4-Hydroxymethylcatechol; 5,6,7,8-Tetrahydro-2-naphthoic acid; cis-2-Carboxycyclohexyl-acetic acid; Decahydro-2-naphthoic acid; Tetralin; 2-Naphtylmethylsuccinic acid; Naphthyl-2-methyl-succinyl-CoA; Naphthyl-2-methylene-succinyl-CoA; Naphthyl-2-hydroxymethyl-succinyl CoA; Naphthyl-2-oxomethyl-succinyl-CoA; 2-Naphthoyl-CoA; 1,6-Naphthalenedisulfonic acid; 2,6-Naphthalenedisulfonic acid; 1,2-Dihydroxynaphthalene-6-sulfonate; (Z)-4-(2-Hydroxy-5-sulfonatophenyl)-2-oxo-3-butenoate; 5-Sulfosalicylate; 1-Naphthalenesulfonic acid; 2-Naphthalenesulfonic acid

[Related pathways]
- Tyrosine metabolism; Benzoate degradation
